Organism: Mycena sanguinolenta. Proteins placed by automatic annotation (unreviewed entries).

Sub-pathway: (R)-pantoate from 3-methyl-2-oxobutanoate
Step 1 of 2: 3-methyl-2-oxobutanoate hydroxymethyltransferase (EC 2.1.2.11). Genes: MSAN_01660400 (A0A8H7CWQ1)
  (6R)-5,10-methylene-5,6,7,8-tetrahydrofolate + 3-methyl-2-oxobutanoate + H2O = 2-dehydropantoate + (6S)-5,6,7,8-tetrahydrofolate [RHEA:11824]

Sub-pathway: (R)-pantothenate from (R)-pantoate and beta-alanine
Step 1 of 1: pantoate--beta-alanine ligase (AMP-forming) (EC 6.3.2.1). Genes: MSAN_00681600 (A0A8H7DFP2)
  (R)-pantoate + beta-alanine + ATP = (R)-pantothenate + AMP + diphosphate + H(+) [RHEA:10912]

Pathway: (R)-pantothenate biosynthesis (cofactor biosynthesis) in Mycena sanguinolenta.
